Flagellar assembly - Weeksella virosa
KEGG pathway wvi02040
Organism: Weeksella virosa (Prokaryotes > Bacteria > Bacteroidota > Weeksella)
The steps and any description are KEGG's general ones. This genome's genes are matched to them by orthology.
Class: Cellular Processes > Cell motility

## Genes
* Weevi_0764: OmpA/MotB domain protein [K02557]
* Weevi_0290: OmpA/MotB domain protein [K02557]
* Weevi_1125: RNA polymerase, sigma 70 subunit, RpoD subfamily [K03086]
* Weevi_2038: RNA polymerase, sigma 54 subunit, RpoN [K03092]
